L-threonine biosynthesis in Vespertiliibacter pulmonis

Class: Amino-acid biosynthesis. Proteins placed by automatic annotation (unreviewed entries).

Sub-pathway: L-threonine from L-aspartate
Step 1 of 5: aspartate kinase (EC 2.7.2.4). Genes: EDC46_0481 (A0A3N4VSS7)
  L-aspartate + ATP = 4-phospho-L-aspartate + ADP [RHEA:23776]
Step 1 of 5: aspartate kinase (EC 2.7.2.4); homoserine dehydrogenase (EC 1.1.1.3). Genes: EDC46_0609 (A0A3N4VSZ1)
  L-aspartate + ATP = 4-phospho-L-aspartate + ADP [RHEA:23776]
  L-homoserine + NAD(+) = L-aspartate 4-semialdehyde + NADH + H(+) [RHEA:15757]
  L-homoserine + NADP(+) = L-aspartate 4-semialdehyde + NADPH + H(+) [RHEA:15761]
Step 2 of 5: aspartate-semialdehyde dehydrogenase (EC 1.2.1.11). Genes: asd (EDC46_1357, A0A3N4VI05)
  L-aspartate 4-semialdehyde + phosphate + NADP(+) = 4-phospho-L-aspartate + NADPH + H(+) [RHEA:24284]
Step 4 of 5: homoserine kinase (EC 2.7.1.39). Genes: thrB (EDC46_0610, A0A3N4W9J8)
  L-homoserine + ATP = O-phospho-L-homoserine + ADP + H(+) [RHEA:13985]
Step 5 of 5: threonine synthase (EC 4.2.3.1). Genes: EDC46_1103 (A0A3N4VLY8)
  O-phospho-L-homoserine + H2O = L-threonine + phosphate [RHEA:10840]
